Starch and sucrose metabolism in Ilyobacter polytropus DSM 2926
Subsystem of EMBL GEMs Ilyobacter polytropus DSM 2926, a genome-scale metabolic model of Ilyobacter polytropus DSM 2926. It holds 3 reactions and 2 genes.
The model file names no subsystems; reactions are grouped by the subsystem or pathway that their identifiers have in BiGG, VMH, KEGG or MetaCyc, so a group may be only a fragment of its pathway.

1. Beta-fructofuranosidase
   H2O + Alpha,alpha'-Trehalose 6-phosphate -> D-Fructose + D-Glucose 6-phosphate  (cytosol)
   Genes: WP_013386932.1

2. Maltose 6  phosphate glucosidase, EC 3.2.1.122
   H2O + Maltose 6'-phosphate -> D-Glucose 6-phosphate + D-Glucose  (cytosol)
   Genes: WP_013386932.1

3. Alpha glucosidase, EC 3.2.1.20
   H2O + Maltose -> 2 D-Glucose  (cytosol)
   Genes: WP_013387863.1

Genes: WP_013386932.1, WP_013387863.1